# Teichoic acid biosynthesis - Thomasclavelia ramosa
KEGG pathway erm00552
Organism: Thomasclavelia ramosa (Prokaryotes > Bacteria > other Bacillota > Thomasclavelia)
Genes are placed on KEGG's reference pathway by orthology. The organism may not use every step.
Class: Metabolism > Glycan biosynthesis and metabolism

Teichoic acids (TAs) are a class of cell surface glycopolymers found in the cell wall of Gram-positive bacteria. They are anionic polymers consisting of glycerol phosphate (GroP) or ribitol phosphate (RboP) repeat units linked by phosphodiester bonds. There are two types of teichoic acids: wall teichoic acid (WTA), which is attached to peptidoglycan by a disaccharide linkage unit, and lipoteichoic acid (LTA), which is attached to the plasma membrane by the Glc-DAG anchor. The repat units of both WTA and LTA may further be modified by glycosyl residues and/or D-alanine esters, generating structural variations.

Reactions
  di-trans,poly-cis-Undecaprenyl diphosphate => di-trans,poly-cis-Undecaprenyl phosphate. di-trans,poly-cis-Undecaprenyl diphosphate + H2O <=> di-trans,poly-cis-Undecaprenyl phosphate + Orthophosphate (R05627, EC 3.6.1.27). Catalysed by undecaprenyl-diphosphatase: EYR00_03585, EYR00_09715; undecaprenyl-diphosphatase: EYR00_04100, EYR00_06750.
  UDP-N-acetyl-D-glucosamine + di-trans,poly-cis-Undecaprenyl phosphate => N-Acetyl-alpha-D-glucosaminyl-diphospho-ditrans,octacis-undecaprenol. UDP-N-acetyl-D-glucosamine + di-trans,poly-cis-Undecaprenyl phosphate <=> N-Acetyl-alpha-D-glucosaminyl-diphospho-ditrans,octacis-undecaprenol + UMP (R12859, EC 2.7.8.33). Catalysed by UDP-GlcNAc:undecaprenyl-phosphate/decaprenyl-phosphate GlcNAc-1-phosphate transferase: EYR00_12115.
  CDP-glycerol + 4-O-[(2R)-1-Glycerophospho]-N-acetyl-beta-D-mannosaminyl-(1->4)-N-acetyl-alpha-D-glucosaminyl-diphospho-ditrans,octacis-undecaprenol => PolyGroP-WTA. n CDP-glycerol + 4-O-[(2R)-1-Glycerophospho]-N-acetyl-beta-D-mannosaminyl-(1->4)-N-acetyl-alpha-D-glucosaminyl-diphospho-ditrans,octacis-undecaprenol <=> n CMP + PolyGroP-WTA (R12861, EC 2.7.8.12). Catalysed by CDP-glycerol glycerophosphotransferase: EYR00_06700, EYR00_06705.
  CDP-ribitol + Und-PP-GlcNAc-ManNAc-GroP-RboP => PolyRboP-WTA. n CDP-ribitol + Und-PP-GlcNAc-ManNAc-GroP-RboP <=> n CMP + PolyRboP-WTA (R12865, EC 2.7.8.47). Catalysed by CDP-ribitol ribitolphosphotransferase / teichoic acid ribitol-phosphate polymerase: EYR00_06710.
  (GlcNAc)1 (Gro)2 (ManNAc)1 (P)2 (PP-Und)1 + CDP-ribitol => (GlcNAc)1 (Gro)2 (ManNAc)1 (Rib-ol)1 (*)1 (P)3 (PP-Und)1. n CDP-ribitol + G13172 <=> n CMP + G13173 (R12869, EC 2.7.8.14). Catalysed by CDP-ribitol ribitolphosphotransferase / teichoic acid ribitol-phosphate polymerase: EYR00_06710.
  UDP-D-glucose + 1,2-Diacyl-sn-glycerol => alpha-Glc-DAG. UDP-D-glucose + 1,2-Diacyl-sn-glycerol <=> UDP + alpha-Glc-DAG (R12902, EC 2.4.1.337). Catalysed by 1,2-diacylglycerol 3-alpha-glucosyltransferase: EYR00_06430.

Other genes on the map
  EYR00_14485: LytR family transcriptional regulator [K01005; EC 2.7.8.-]
  EYR00_00325: LytR family transcriptional regulator [K01005; EC 2.7.8.-]
  EYR00_00330: transporter substrate-binding domain-containing protein [K01005; EC 2.7.8.-]

Compounds on the reference map, across all species
UDP-N-acetyl-alpha-D-glucosamine; Choline; D-Alanine; CDP-choline; Phosphatidylglycerol; CDP-glycerol; Choline phosphate; 1,2-Diacyl-sn-glycerol; CDP-ribitol; di-trans,poly-cis-Undecaprenyl diphosphate; UDP-2-acetamido-4-dehydro-2,6-dideoxyglucose; di-trans,poly-cis-Undecaprenyl phosphate; N-Acetyl-beta-D-mannosaminyl-(1->4)-N-acetyl-alpha-D-glucosaminyl-diphospho-ditrans,octacis-undecaprenol; UDP-D-glucose; UDP-D-galactose; UDP-N-acetyl-D-glucosamine; UDP-N-acetyl-D-galactosamine; UDP-N-acetyl-D-mannosamine; beta-GlcNAc-P-undecaprenol; N-Acetyl-alpha-D-glucosaminyl-diphospho-ditrans,octacis-undecaprenol; 4-O-[(2R)-1-Glycerophospho]-N-acetyl-beta-D-mannosaminyl-(1->4)-N-acetyl-alpha-D-glucosaminyl-diphospho-ditrans,octacis-undecaprenol; PolyGroP-WTA; alpha-Glycosylated WTA; Und-PP-GlcNAc-ManNAc-GroP-RboP; PolyRboP-WTA; beta-Glycosylated WTA; (Ala)1 (Glc)1 (GlcNAc)1 (Gro)1 (ManNAc)1 (Rib-ol)2 (*)1 (P)3 (PP-Und)1; (GlcNAc)1 (Gro)2 (ManNAc)1 (P)2 (PP-Und)1; (GlcNAc)1 (Gro)2 (ManNAc)1 (Rib-ol)1 (*)1 (P)3 (PP-Und)1; alpha-O-GlcNAcylated WTA; (Ala)1 (GlcNAc)2 (Gro)2 (ManNAc)1 (Rib-ol)1 (*)1 (P)3 (PP-Und)1; beta-O-GlcNAcylated WTA; (Ala)1 (GlcNAc)2 (Gro)2 (ManNAc)1 (Rib-ol)1 (*)1 (P)3 (PP-Und)1; (GlcNAc)2 (Gro)2 (ManNAc)1 (Rib-ol)1 (*)1 (P)3 (PP-Und)1; (Ala)1 (GlcNAc)2 (Gro)2 (ManNAc)1 (Rib-ol)1 (*)1 (P)3 (PP-Und)1; (Ala)1 (Glc)1 (GlcNAc)1 (Gro)2 (ManNAc)1 (*)1 (P)2 (PP-Und)1; beta-Glc-DAG; Glc2-DAG; GroP-Glc2DAG; Polyglycerolphosphate lipoteichoic acid; (DAG)1 (Glc)2 (GlcNAc)1 (Gro)2 (*)1 (P)2; (Ala)1 (DAG)1 (Glc)2 (GlcNAc)1 (Gro)2 (*)1 (P)2; alpha-Glc-DAG; GalGlc-DAG; GroP-Gal-Glc-DAG; Polyglycerolphosphate lipoteichoic acid; Und-P-Gal; (DAG)1 (Gal)2 (Glc)1 (Gro)2 (*)1 (P)2; (Ala)1 (DAG)1 (Gal)2 (Glc)1 (Gro)2 (*)1 (P)2; UDP-AATGal; (FucNAc4N)1 (PP-Und)1; (FucNAc4N)1 (Glc)1 (PP-Und)1; (FucNAc4N)1 (Glc)1 (Rib-ol)1 (P)1 (PP-Und)1; (FucNAc4N)1 (GalNAc)1 (Glc)1 (Rib-ol)1 (P)1 (PP-Und)1; (FucNAc4N)1 (GalNAc)2 (Glc)1 (Rib-ol)1 (P)1 (PP-Und)1; (Cho)1 (FucNAc4N)1 (GalNAc)2 (Glc)1 (Rib-ol)1 (P)2 (PP-Und)1; (Cho)2 (FucNAc4N)1 (GalNAc)2 (Glc)1 (Rib-ol)1 (P)3 (PP-Und)1; (Cho)4 (FucNAc4N)2 (GalNAc)4 (Glc)2 (Rib-ol)2 (*)1 (P)6 (PP-Und)1; (Cho)4 (DAG)1 (FucNAc4N)2 (GalNAc)4 (Glc)3 (Rib-ol)2 (*)1 (P)6

Related pathways
  Glycerolipid metabolism; Terpenoid backbone biosynthesis
